Pathway: Arachidonic acid metabolism - Frankliniella occidentalis (western flower thrips)
KEGG pathway foc00590
Organism: Frankliniella occidentalis (western flower thrips) (Eukaryotes > Animals > Insects > other Insecta)
Projected from a reference pathway through KEGG orthologs, so not all of it need apply to this organism.
Class: Metabolism > Lipid metabolism

[Reactions]
- Phosphatidylcholine <=> Arachidonate. Phosphatidylcholine + H2O <=> 1-Acyl-sn-glycero-3-phosphocholine + Arachidonate (R01317, EC 3.1.1.4). Catalysed by secretory phospholipase A2: 113206414, GXIVsPLA2 (113209274), 113209362, 113201824, GIIIspla2 (113210539); calcium-independent phospholipase A2: 113205497, 113202565.
- Prostaglandin F2alpha => 15-Keto-prostaglandin F2alpha. Prostaglandin F2alpha + NAD+ <=> 15-Keto-prostaglandin F2alpha + NADH + H+ (R02683, EC 1.1.1.141). Catalysed by 15-hydroxyprostaglandin dehydrogenase (NAD): 113203400.
- Prostaglandin H2 <=> Prostaglandin E2 (R02265, EC 5.3.99.3). Catalysed by microsomal prostaglandin-E synthase 2: Su(P) (113204984); cytosolic prostaglandin-E synthase: p23 (113202563).
- Prostaglandin E2 => (5Z,13E)-11alpha-Hydroxy-9,15-dioxoprost-5,13-dienoate. Prostaglandin E2 + NAD+ <=> (5Z,13E)-11alpha-Hydroxy-9,15-dioxoprost-5,13-dienoate + NADH + H+ (R02580, EC 1.1.1.141). Catalysed by 15-hydroxyprostaglandin dehydrogenase (NAD): 113203400.
- (5Z,13E)-11alpha-Hydroxy-9,15-dioxoprost-5,13-dienoate => (5Z)-11alpha-Hydroxy-9,15-dioxoprostanoate. (5Z)-11alpha-Hydroxy-9,15-dioxoprostanoate + NAD+ <=> (5Z,13E)-11alpha-Hydroxy-9,15-dioxoprost-5,13-dienoate + NADH + H+ (R04556, EC 1.3.1.48). Catalysed by prostaglandin reductase 1: 113206982.
- (5Z,13E)-11alpha-Hydroxy-9,15-dioxoprost-5,13-dienoate => (5Z)-11alpha-Hydroxy-9,15-dioxoprostanoate. (5Z)-11alpha-Hydroxy-9,15-dioxoprostanoate + NADP+ <=> (5Z,13E)-11alpha-Hydroxy-9,15-dioxoprost-5,13-dienoate + NADPH + H+ (R04557, EC 1.3.1.48). Catalysed by prostaglandin reductase 1: 113206982.
- Prostaglandin E2 => Prostaglandin F2alpha. Prostaglandin F2alpha + NADP+ <=> Prostaglandin E2 + NADPH + H+ (R02581, EC 1.1.1.184, 1.1.1.189). Catalysed by carbonyl reductase 1: 113208263; carbonyl reductase 3: 113208264.
- Prostaglandin H2 <=> Prostaglandin D2 (R02266, EC 5.3.99.2). Catalysed by prostaglandin-H2 D-isomerase / glutathione transferase: 113212664, 113213052, 113204811, 113208988, 113209542, 113203382.
- Leukotriene A4 => Leukotriene B4. Leukotriene A4 + H2O <=> Leukotriene B4 (R03057, EC 3.3.2.6). Catalysed by leukotriene-A4 hydrolase: 113210970.
- Leukotriene B4 => 12-Keto-leukotriene B4. Leukotriene B4 + NAD+ <=> 12-Keto-leukotriene B4 + H+ + NADH (R03863, EC 1.3.1.48). Catalysed by prostaglandin reductase 1: 113206982.
- Leukotriene B4 => 12-Keto-leukotriene B4. Leukotriene B4 + NADP+ <=> 12-Keto-leukotriene B4 + H+ + NADPH (R03864, EC 1.3.1.48). Catalysed by prostaglandin reductase 1: 113206982.
- Leukotriene C4 => Leukotriene D4. Leukotriene C4 + H2O <=> Leukotriene D4 + L-Glutamate (R09875, EC 3.4.19.14). Catalysed by gamma-glutamyltranspeptidase / glutathione hydrolase / leukotriene-C4 hydrolase: 113215971, 113210371.

[Compounds on the reference map, across all species]
Phosphatidylcholine; Arachidonate; Prostaglandin H2; Prostaglandin E2; Prostaglandin F2alpha; Prostaglandin D2; Leukotriene A4; Prostaglandin I2; Leukotriene B4; Leukotriene C4; Thromboxane A2; 20-Hydroxyleukotriene E4; 15-OxoETE; (5Z)-11alpha-Hydroxy-9,15-dioxoprostanoate; (5Z,13E)-11alpha-Hydroxy-9,15-dioxoprost-5,13-dienoate; (15S)-15-Hydroxy-5,8,11-cis-13-trans-eicosatetraenoate; (5Z,13E)-9alpha-Hydroxy-11,15-dioxoprosta-5,13-dienoate; 5(S)-HETE; 8(R)-HPETE; (5Z,13E)-6,9alpha-Epoxy-11alpha-hydroxy-15-oxoprosta-5,13-dienoate; 20-OH-Leukotriene B4; 5(S)-HPETE; 12-Keto-leukotriene B4; 20-COOH-Leukotriene B4; Leukotriene D4; Leukotriene E4; Prostaglandin A2; Prostaglandin B2; Prostaglandin C2; Prostaglandin G2; Prostaglandin J2; Delta-12-Prostaglandin J2; 11-epi-Prostaglandin F2alpha; 15-Keto-prostaglandin F2alpha; 6-Keto-prostaglandin F1alpha; 6-Keto-prostaglandin E1; Thromboxane B2; 11-Dehydro-thromboxane B2; 12(S)-HPETE; 15(S)-HPETE; Lipoxin A4; Lipoxin B4; Leukotriene F4; 9,11,15-Trihydroxy-prosta-5,13-dien-1-oic acid; 15-Deoxy-Delta12,14-PGJ2; 5-OxoETE; 20-HETE; 19(S)-HETE; 5,6-EET; 8,9-EET; 11,12-EET; 14,15-EET; 5,6-DHET; 8,9-DHET; 11,12-DHET; 14,15-DHET; 8(S)-HETE; 12(S)-HETE; 16(R)-HETE; 9(S)-HETE; 11(R)-HETE; 15H-11,12-EETA; 11,12,15-THETA; 2,3-Dinor-8-iso prostaglandin F2alpha; 2,3-Dinor-8-iso prostaglandin F1alpha; 12-OxoETE; Hepoxilin A3; Trioxilin A3; Hepoxilin B3; Trioxilin B3; 12(R)-HPETE; 11H-14,15-EETA; 11,14,15-THETA; 5,6-Epoxytetraene; 11(R)-HPETE; 9(S)-HPETE; 12(R)-HETE; 8(S)-HPETE; 8(R)-HETE
